Stilbenoid, diarylheptanoid and gingerol biosynthesis - Castanea sativa (European chestnut)
KEGG pathway csaa00945
Organism: Castanea sativa (European chestnut) (Eukaryotes > Plants > Eudicots > Beech family)
Derived from the reference map by orthology, which does not show that the pathway is active here.
Only part of this genome's gene assignments is listed here.
Class: Metabolism > Biosynthesis of other secondary metabolites

Stilbenoids are a group of phenolic compounds, biosynthetically interrelated through their common origin from a C6-C2-C6 intermediate, such as resveratol found in grapes. Stilbenoids can also exist as glycosides (e.g., piceid). Combretastatins are potentially useful stilbenoid natural products with known antitumor activity. Diarylheptanoid is a compound group having phenyl rings at 1,7 positions of n-heptane (C6-C7-C6), such as curcumin found in the ginger family. [6]-Gingerol is a major active component of ginger and has diverse pharmacologic effects.

## Reactions
* p-Coumaroyl-CoA => 4-Coumaroylshikimate. p-Coumaroyl-CoA + Shikimate <=> CoA + 4-Coumaroylshikimate (R02416, EC 2.3.1.133). Catalysed by shikimate O-hydroxycinnamoyltransferase: 142606808, 142629388, 142629496, 142639148.
* 5-O-Caffeoylshikimic acid => Caffeoyl-CoA. 5-O-Caffeoylshikimic acid + CoA <=> Caffeoyl-CoA + Shikimate (R07433, EC 2.3.1.133). Catalysed by shikimate O-hydroxycinnamoyltransferase: 142606808, 142629388, 142629496, 142639148.
* Caffeoyl-CoA => Feruloyl-CoA. S-Adenosyl-L-methionine + Caffeoyl-CoA <=> S-Adenosyl-L-homocysteine + Feruloyl-CoA (R01942, EC 2.1.1.104). Catalysed by caffeoyl-CoA O-methyltransferase: 142606767.
* p-Coumaroyl-CoA => p-Coumaroyl quinic acid. p-Coumaroyl-CoA + Quinate <=> CoA + p-Coumaroyl quinic acid (R07432, EC 2.3.1.133). Catalysed by shikimate O-hydroxycinnamoyltransferase: 142606808, 142629388, 142629496, 142639148.
* Chlorogenate => Caffeoyl-CoA. Caffeoyl-CoA + Quinate <=> CoA + Chlorogenate (R01945, EC 2.3.1.133). Catalysed by shikimate O-hydroxycinnamoyltransferase: 142606808, 142629388, 142629496, 142639148.
